Protoporphyrin-IX biosynthesis in Pseudohaemophilus paraphrohaemolyticus

Class: Porphyrin-containing compound metabolism. Proteins placed by automatic annotation (unreviewed entries).

Sub-pathway: 5-aminolevulinate from L-glutamyl-tRNA(Glu)
Step 1 of 2: glutamyl-tRNA reductase (EC 1.2.1.70). Genes: hemA (DPV92_02040, A0A369ZV07)
  (S)-4-amino-5-oxopentanoate + tRNA(Glu) + NADP(+) = L-glutamyl-tRNA(Glu) + NADPH + H(+) [RHEA:12344]
Step 2 of 2: glutamate-1-semialdehyde 2,1-aminomutase (EC 5.4.3.8). Genes: hemL (DPV92_04945, A0A369ZTW2)
  (S)-4-amino-5-oxopentanoate = 5-aminolevulinate [RHEA:14265]

Sub-pathway: coproporphyrinogen-III from 5-aminolevulinate
Step 1 of 4: porphobilinogen synthase (EC 4.2.1.24). Genes: DPV92_06455 (A0A369ZST3)
  2 5-aminolevulinate = porphobilinogen + 2 H2O + H(+) [RHEA:24064]
Step 2 of 4: hydroxymethylbilane synthase (EC 2.5.1.61). Genes: hemC (DPV92_02330, A0A369ZUD5)
  4 porphobilinogen + H2O = hydroxymethylbilane + 4 NH4(+) [RHEA:13185]
Step 3 of 4: uroporphyrinogen-III synthase (EC 4.2.1.75). Genes: DPV92_02335 (A0A369ZR11)
  hydroxymethylbilane = uroporphyrinogen III + H2O [RHEA:18965]
Step 4 of 4: uroporphyrinogen decarboxylase (EC 4.1.1.37). Genes: hemE (DPV92_02410, A0A369ZXN1)
  uroporphyrinogen III + 4 H(+) = coproporphyrinogen III + 4 CO2 [RHEA:19865]

Sub-pathway: protoporphyrinogen-IX from coproporphyrinogen-III (AdoMet route)
Step 1 of 1: coproporphyrinogen dehydrogenase (EC 1.3.98.3). Genes: hemN (DPV92_01615, A0A369ZQX7)
  coproporphyrinogen III + 2 S-adenosyl-L-methionine = protoporphyrinogen IX + 2 5'-deoxyadenosine + 2 L-methionine + 2 CO2 [RHEA:15425]

Sub-pathway: protoporphyrin-IX from protoporphyrinogen-IX
Step 1 of 1: protoporphyrinogen IX dehydrogenase (quinone) (EC 1.3.5.3). Genes: hemG (DPV92_06800, A0A369ZR24)
  protoporphyrinogen IX + 3 a quinone = protoporphyrin IX + 3 a quinol [RHEA:65032]
  protoporphyrinogen IX + 3 a menaquinone = protoporphyrin IX + 3 a menaquinol [RHEA:27409]
  protoporphyrinogen IX + 3 a ubiquinone = protoporphyrin IX + 3 a ubiquinol [RHEA:63936]
